MapMan bin: Photosynthesis > photophosphorylation > photosystem II > PS-II complex > reaction center complex > CP43 component PsbC
Species: Cyanidioschyzon merolae
Database: MapMan bin assignment (Mercator4 X4, Ensembl Plants 39)
Identifier: 1.1.1.2.1.4
Parent bin: Photosynthesis > photophosphorylation > photosystem II > PS-II complex > reaction center complex

Genes assigned to this bin (1):
- psbC (PSII 43 kDa protein)
